(R)-mevalonate biosynthesis in Fregetta grallaria

Class: Metabolic intermediate biosynthesis. Proteins placed by automatic annotation (unreviewed entries).

Sub-pathway: (R)-mevalonate from acetyl-CoA
Step 2 of 3: hydroxymethylglutaryl-CoA synthase (EC 2.3.3.10). Genes: Hmgcs2 (FREGRA_R02089, A0A7L3YPP3), Hmgcs1 (FREGRA_R11516, A0A7L3ZGE9)
  acetoacetyl-CoA + acetyl-CoA + H2O = (3S)-3-hydroxy-3-methylglutaryl-CoA + CoA + H(+) [RHEA:10188]
